EMBL GEMs Altererythrobacter namhicola JCM 16345: Exchange and demand reactions
Organism: Altererythrobacter namhicola JCM 16345
119 reactions.

Boundary reactions, extracellular space, both ways: D-Glucose; H2O; H+; 2-Phosphoglycolate; L-Leucine; 3-Methylbutanoic acid; L-Alanine; Chloride; Dextrin; L Arabinitol; 4-Aminobutanoate; Acetaldehyde; Acetate; Choline; Phosphate; Adenosine; Inosine; Ammonium; L-Malate; L-Asparagine; D-Alanine; Glycine; L-Arginine; Fe3+; L-Lysine; Ornithine; L-Aspartate; Potassium; L-Proline; Beta-Alanine; Methanol; Butyrate (n-C4:0); Benzyl alcohol; Benzoate; Calcium; Catechol; Choline sulfate; Citrate; Magnesium; Mn2+; Co2+; Zinc; Succinate; Formate; Oxalate; CO2; P-Cresol; Cu2+; O2; L-Glutamate; Cytidine; Diacetyl; Deoxyadenosine; Decanoate (n-C10:0); Deoxycytidine; Dodecanoate (n-C12:0); 2-Dehydro-3-deoxy-D-gluconate; D-Serine; Deoxyuridine; D-Galacturonate; Hexadecanoate (n-C16:0); Hexadecenoate (n-C16:1); Octadecanoate (n-C18:0); Octadecenoate (n-C18:1); Tetradecanoate (n-C14:0); Ethanolamine; Ethanol; H2; Fe2+; Enterochelin; Fe-enterobactin; Folate; D-Fructose; L-Fucose; Fumarate; D-Galactose; D-Gluconate; D-Glucuronate; Glycine betaine; Glycerol; Guanosine; Guanine; Hydrogen sulfide; Hypoxanthine; Isobutyrate; L-Isoleucine; Myo-Inositol; Lactose; L-Lactate; Laminaribiose; Laminarin (n=30 repeat units, beta -1,3 glc); Maltoheptaose; Molybdate; Undecaprenyl diphosphate; Nitrite; Nitrate; Uridine; Undecaprenyl diphosphate galactose-rhamnose-mannose-abequose-acetyl; Octanoate (n-C8:0); Propionate (n-C3:0); L-Prolinylglycine; Pyridoxine; Pyruvate; Sulfate; L-Valine; Sulfite; Sulfur; Thymidine; Thymine; Toluene; Thiosulfate; Tetradecenoate (n-C14:1); Undecaprenyl phosphate.

Boundary reactions, cytosol, leaves the system: P-Cresol; 4-Hydroxy-benzyl alcohol; 5'-deoxyribose; Bis-molybdopterin guanine dinucleotide; Heme O; Siroheme.